(R)-pantothenate biosynthesis in Thermodesulfobium narugense DSM 14796

Class: Cofactor biosynthesis. Proteins placed by automatic annotation (unreviewed entries).

Sub-pathway: (R)-pantoate from 3-methyl-2-oxobutanoate
Step 1 of 2: 3-methyl-2-oxobutanoate hydroxymethyltransferase (EC 2.1.2.11). Genes: panB (Thena_1283, M1E8E9)
  (6R)-5,10-methylene-5,6,7,8-tetrahydrofolate + 3-methyl-2-oxobutanoate + H2O = 2-dehydropantoate + (6S)-5,6,7,8-tetrahydrofolate [RHEA:11824]
Step 2 of 2: 2-dehydropantoate 2-reductase (EC 1.1.1.169). Genes: Thena_1132 (M1E7R2)
  (R)-pantoate + NADP(+) = 2-dehydropantoate + NADPH + H(+) [RHEA:16233]

Sub-pathway: beta-alanine from L-aspartate
Step 1 of 1: aspartate 1-decarboxylase (EC 4.1.1.11). Genes: panD (Thena_0443, M1E7N9)
  L-aspartate + H(+) = beta-alanine + CO2 [RHEA:19497]

Sub-pathway: (R)-pantothenate from (R)-pantoate and beta-alanine
Step 1 of 1: pantoate--beta-alanine ligase (AMP-forming) (EC 6.3.2.1). Genes: panC (Thena_0292, M1E6D3)
  (R)-pantoate + beta-alanine + ATP = (R)-pantothenate + AMP + diphosphate + H(+) [RHEA:10912]
